Pathway: Pentose and glucuronate interconversions - Methylotenera versatilis
KEGG pathway meh00040
Organism: Methylotenera versatilis (Prokaryotes > Bacteria > Betaproteobacteria > Methylotenera)
Genes are placed on KEGG's reference pathway by orthology. The organism may not use every step.
Class: Metabolism > Carbohydrate metabolism

## Reactions
* D-Glucose 1-phosphate => UDP-glucose. UTP + D-Glucose 1-phosphate <=> Diphosphate + UDP-glucose (R00289, EC 2.7.7.9). Catalysed by UTP--glucose-1-phosphate uridylyltransferase: M301_2246; UTP---glucose-1-phosphate uridylyltransferase: M301_0723.
* D-Ribulose 5-phosphate <=> D-Xylulose 5-phosphate (R01529, EC 5.1.3.1). Catalysed by ribulose-phosphate 3-epimerase: M301_2582.
* D-Ribulose 1-phosphate <=> Glycerone phosphate + Glycolaldehyde (R12696, EC 4.1.2.17). Catalysed by L-fuculose-phosphate aldolase: M301_1082.

## Compounds on the reference map, across all species
Pyruvate; 2-Oxoglutarate; UDP-glucose; D-Glucose 1-phosphate; Glycerone phosphate; Glycerol; UDP-glucuronate; D-Xylose; D-Glucuronate; D-Ribulose 5-phosphate; 2-Dehydro-3-deoxy-D-gluconate; D-Arabinose; D-Xylulose 5-phosphate; L-Arabinose; Glycolaldehyde; D-Ribulose; D-Xylulose; L-Xylulose; D-Galacturonate; Xylitol; 2,5-Dioxopentanoate; Pectate; Ribitol; D-Lyxose; D-Xylonate; L-Ribulose; D-Mannonate; L-Arabitol; D-Tagaturonate; 3-Dehydro-L-gulonate; Pectin; CDP-ribitol; L-Gulonate; D-Altronate; D-Fructuronate; D-Ribitol 5-phosphate; L-Ribulose 5-phosphate; L-Lyxose; D-Arabitol; D-Xylonolactone; Digalacturonate; L-Glyceraldehyde; D-Xylono-1,4-lactone; beta-D-Glucuronoside; L-Xylulose 5-phosphate; 2-Dehydro-3-deoxy-D-xylonate; 5-Dehydro-4-deoxy-D-glucuronate; (4S)-4,6-Dihydroxy-2,5-dioxohexanoate; (4R,5S)-4,5,6-Trihydroxy-2,3-dioxohexanoate; D-Glucuronate 1-phosphate; L-Xylonate; L-Lyxonate; 4-(4-Deoxy-alpha-D-gluc-4-enuronosyl)-D-galacturonate; L-Xylulose 1-phosphate; 3-Dehydro-L-gulonate 6-phosphate; L-Galactonate; 2-Dehydro-3-deoxy-L-galactonate; D-Ribulose 1-phosphate; 4-Deoxy-L-threo-hex-4-enopyranuronate

## Related pathways
* Glycolysis / Gluconeogenesis; Citrate cycle (TCA cycle); Pentose phosphate pathway; Galactose metabolism; Starch and sucrose metabolism; Amino sugar and nucleotide sugar metabolism; Glycerolipid metabolism; Inositol phosphate metabolism; Riboflavin metabolism
